Phenylacetate degradation in Alpinimonas psychrophila

Class: Aromatic compound metabolism. Proteins placed by automatic annotation (unreviewed entries).

Member: phenylacetate--CoA ligase (EC 6.2.1.30). Genes: FB555_001490 (A0A7W3JUH5)
  2-phenylacetate + ATP + CoA = phenylacetyl-CoA + AMP + diphosphate [RHEA:20956]
